MapMan bin: Protein biosynthesis > ribosome biogenesis > large ribosomal subunit (LSU) > LSU processome > 60S ribosomal subunit cytoplasmic maturation > maturation factor (NSA2)
Species: Trochodendron aralioides
Database: MapMan bin assignment (PLAZA 5.0)
Identifier: 17.1.2.2.3.3
Parent bin: Protein biosynthesis > ribosome biogenesis > large ribosomal subunit (LSU) > LSU processome > 60S ribosomal subunit cytoplasmic maturation

Genes assigned to this bin (2):
- TAR623G0676
- TAR633G0404
